MapMan bin: DNA damage response > base excision repair (BER) > methyladenine-DNA glycosylase (MAG)
Species: Beta vulgaris
Database: MapMan bin assignment (PLAZA 5.0)
Identifier: 14.5.3
Parent bin: DNA damage response > base excision repair (BER)

Genes assigned to this bin (1):
- EL10Ac3g06891
